Cellular respiration > oxidative phosphorylation > ATP synthase complex > peripheral MF1 subcomplex > subunit delta/OSCP
Setaria italica, MapMan bin assignment (PLAZA 5.0)

Identifier: 2.4.6.2.4
Parent bin: Cellular respiration > oxidative phosphorylation > ATP synthase complex > peripheral MF1 subcomplex

Genes assigned to this bin (1):
- Seita.1G292300
